IDD2 targets
Arabidopsis thaliana, PlantRegMap

Transcription factor gene: AT3G50700
Family: C2H2
Product: indeterminate(ID)-domain 2
Method: promoter scan with the factor's binding motif, no further support

Genes with the motif in their promoter (1167):
3xHMG-box1, 4CL3, 5-FCL, AAE15, ABCB17, ABCB22, ABCG28, ABO5, ACA1, ACA8, ACD5, ACR1, ACYB-2, ADCL, ADF5, AFB5, AGC2-1, AGL65, AGO1, AGP23, AIM1, AIR9, AK-HSDH II, ALIS1, ALN,
AMI1, AOX1C, APD1, APG8A, APRL6, APS2, ARI13, ARPC1B, ARR15, ARR7, ASP2, AT1G01350, AT1G02110, AT1G02740, AT1G02750, AT1G02990, AT1G03100, AT1G03220, AT1G03940, AT1G04340, AT1G04350, AT1G04380, AT1G04555, AT1G04570, AT1G04880,
AT1G05291, AT1G05562, AT1G05577, AT1G06690, AT1G06840, AT1G07025, AT1G07270, AT1G07485, AT1G09260, AT1G10417, AT1G10455, AT1G11370, AT1G12070, AT1G12150, AT1G12160, AT1G12630, AT1G12870, AT1G12960, AT1G13530, AT1G14020, AT1G14185, AT1G14270, AT1G14450, AT1G14460, AT1G14600,
AT1G14910, AT1G15290, AT1G15940, AT1G16170, AT1G16180, AT1G16260, AT1G16850, AT1G17285, AT1G18160, AT1G18390, AT1G18745, AT1G18910, AT1G19240, AT1G19660, AT1G19900, AT1G20360, AT1G20430, AT1G20790, AT1G21610, AT1G21950, AT1G22160, AT1G22170, AT1G22900, AT1G23140, AT1G24060,
AT1G24140, AT1G24290, AT1G24310, AT1G24380, AT1G24405, AT1G24570, AT1G25240, AT1G26680, AT1G26720, AT1G26730, AT1G27190, AT1G27930, AT1G28100, AT1G28160, AT1G29179, AT1G29270, AT1G30475, AT1G31370, AT1G33050, AT1G33055, AT1G33110, AT1G34520, AT1G34570, AT1G35255, AT1G36675,
AT1G36950, AT1G36970, AT1G37020, AT1G42440, AT1G43260, AT1G43600, AT1G43624, AT1G44414, AT1G45010, AT1G45231, AT1G47670, AT1G47980, AT1G48360, AT1G48530, AT1G48660, AT1G49830, AT1G49940, AT1G50280, AT1G50690, AT1G51120, AT1G51402, AT1G51570, AT1G51670, AT1G52450, AT1G52560,
AT1G53380, AT1G53560, AT1G53930, AT1G54095, AT1G54217, AT1G54385, AT1G54420, AT1G55030, AT1G55760, AT1G55800, AT1G56060, AT1G56320, AT1G57630, AT1G58037, AT1G60240, AT1G61105, AT1G61780, AT1G61790, AT1G61930, AT1G62210, AT1G63310, AT1G63870, AT1G64065, AT1G64150, AT1G64255,
AT1G64628, AT1G64800, AT1G65710, AT1G65830, AT1G65985, AT1G66235, AT1G66553, AT1G67410, AT1G67520, AT1G67820, AT1G68220, AT1G68250, AT1G68552, AT1G68580, AT1G68780, AT1G68810, AT1G68860, AT1G69170, AT1G69730, AT1G69990, AT1G70110, AT1G70120, AT1G70185, AT1G70270, AT1G70500,
AT1G70740, AT1G71840, AT1G72125, AT1G72740, AT1G72820, AT1G72920, AT1G72940, AT1G73560, AT1G73570, AT1G73980, AT1G74300, AT1G74860, AT1G76660, AT1G76670, AT1G76720, AT1G76870, AT1G77040, AT1G77500, AT1G77520, AT1G77780, AT1G77992, AT1G78060, AT1G78730, AT1G78880, AT1G78882,
AT1G78890, AT1G79020, AT1G80180, AT1G80570, AT1G80720, AT1G80850, AT1G80870, AT1G80940, AT2G01275, AT2G03000, AT2G03030, AT2G03505, AT2G03630, AT2G04400, AT2G04690, AT2G04940, AT2G05320, AT2G05500, AT2G05510, AT2G05920, AT2G07981, AT2G08986, AT2G10440, AT2G10537, AT2G11015,
AT2G13450, AT2G13463, AT2G13547, AT2G13770, AT2G15240, AT2G15900, AT2G16250, AT2G16676, AT2G16955, AT2G16980, AT2G17300, AT2G17525, AT2G17920, AT2G18780, AT2G19240, AT2G19930, AT2G19940, AT2G21010, AT2G21520, AT2G21530, AT2G22050, AT2G22802, AT2G23148, AT2G23920, AT2G23945,
AT2G24170, AT2G24350, AT2G24615, AT2G24617, AT2G25200, AT2G25330, AT2G25355, AT2G25890, AT2G25980, AT2G26370, AT2G26500, AT2G27090, AT2G27389, AT2G27580, AT2G28120, AT2G28150, AT2G28690, AT2G29600, AT2G29800, AT2G29840, AT2G30320, AT2G30830, AT2G30984, AT2G31550, AT2G31800,
AT2G32360, AT2G32520, AT2G33200, AT2G33710, AT2G33730, AT2G34238, AT2G34310, AT2G35155, AT2G35280, AT2G35310, AT2G35390, AT2G36030, AT2G36220, AT2G36350, AT2G37050, AT2G37120, AT2G37220, AT2G37540, AT2G37660, AT2G37670, AT2G38500, AT2G38544, AT2G40116, AT2G40460, AT2G40500,
AT2G40520, AT2G40570, AT2G40630, AT2G40815, AT2G41020, AT2G41590, AT2G41780, AT2G41920, AT2G42640, AT2G43340, AT2G43386, AT2G44090, AT2G44260, AT2G44995, AT2G45500, AT2G47020, AT2G47050, AT2G47410, AT2G47480, AT2G47970, AT2G48080, AT3G01085, AT3G01329, AT3G01850, AT3G01860,
AT3G01930, AT3G02280, AT3G02290, AT3G02330, AT3G02340, AT3G02670, AT3G03270, AT3G03280, AT3G03405, AT3G03510, AT3G04040, AT3G04050, AT3G04320, AT3G04590, AT3G05165, AT3G05220, AT3G05410, AT3G05990, AT3G06240, AT3G06665, AT3G07570, AT3G08030, AT3G08680, AT3G08750, AT3G09190,
AT3G09450, AT3G09540, AT3G10116, AT3G10195, AT3G10200, AT3G10910, AT3G10912, AT3G11290, AT3G11415, AT3G11470, AT3G12150, AT3G13224, AT3G13227, AT3G14140, AT3G14380, AT3G15070, AT3G15800, AT3G15940, AT3G15980, AT3G16190, AT3G16210, AT3G17020, AT3G17460, AT3G17520, AT3G17530,
AT3G17712, AT3G18340, AT3G18815, AT3G18900, AT3G19100, AT3G19184, AT3G19390, AT3G19900, AT3G20390, AT3G21100, AT3G21680, AT3G21810, AT3G22070, AT3G22220, AT3G22240, AT3G22345, AT3G22450, AT3G22550, AT3G22750, AT3G22910, AT3G23360, AT3G24570, AT3G24580, AT3G25233, AT3G25480,
AT3G25590, AT3G25727, AT3G25950, AT3G26470, AT3G26742, AT3G26820, AT3G27415, AT3G27425, AT3G27473, AT3G27570, AT3G27809, AT3G28220, AT3G28530, AT3G28950, AT3G29070, AT3G29080, AT3G29560, AT3G29690, AT3G30841, AT3G31910, AT3G33528, AT3G42180, AT3G42550, AT3G42830, AT3G43110,
AT3G44130, AT3G45242, AT3G45570, AT3G45580, AT3G45660, AT3G45770, AT3G46890, AT3G47010, AT3G47020, AT3G47080, AT3G47540, AT3G47610, AT3G48620, AT3G49550, AT3G49551, AT3G49720, AT3G50210, AT3G50380, AT3G50580, AT3G50800, AT3G50895, AT3G51140, AT3G51265, AT3G51280, AT3G51540,
AT3G52285, AT3G52302, AT3G52660, AT3G52700, AT3G52905, AT3G53390, AT3G53740, AT3G53850, AT3G54190, AT3G55640, AT3G55930, AT3G56790, AT3G56880, AT3G57340, AT3G57640, AT3G57958, AT3G57960, AT3G58430, AT3G59150, AT3G59940, AT3G61100, AT3G61170, AT3G61310, AT3G61410, AT3G62640,
AT4G00165, AT4G00467, AT4G00560, AT4G00893, AT4G00895, AT4G01150, AT4G01170, AT4G01580, AT4G02370, AT4G03260, AT4G06536, AT4G06598, AT4G07526, AT4G08250, AT4G09190, AT4G09220, AT4G09270, AT4G09520, AT4G09530, AT4G09950, AT4G10390, AT4G10890, AT4G11180, AT4G11350, AT4G11590,
AT4G11670, AT4G11810, AT4G11911, AT4G12170, AT4G13160, AT4G13180, AT4G13220, AT4G13540, AT4G13575, AT4G14260, AT4G14270, AT4G14310, AT4G14500, AT4G14530, AT4G14620, AT4G14622, AT4G14740, AT4G14780, AT4G14815, AT4G15420, AT4G15710, AT4G15930, AT4G16550, AT4G16750, AT4G16980,
AT4G17430, AT4G17483, AT4G17540, AT4G17670, AT4G17920, AT4G17930, AT4G18150, AT4G18690, AT4G18725, AT4G19050, AT4G19060, AT4G19360, AT4G19620, AT4G20095, AT4G20320, AT4G20690, AT4G20770, AT4G21240, AT4G21740, AT4G22350, AT4G22360, AT4G22830, AT4G25030, AT4G25040, AT4G25580,
AT4G26410, AT4G26940, AT4G27620, AT4G27657, AT4G28260, AT4G28340, AT4G28405, AT4G28430, AT4G29570, AT4G29780, AT4G29960, AT4G30880, AT4G30993, AT4G31030, AT4G31150, AT4G31620, AT4G31830, AT4G31930, AT4G32090, AT4G32100, AT4G32175, AT4G33560, AT4G33640, AT4G33930, AT4G33940,
AT4G35980, AT4G37380, AT4G39610, AT4G39615, AT4G39760, AT4G40080, AT5G01200, AT5G01210, AT5G01230, AT5G01880, AT5G02350, AT5G02570, AT5G02990, AT5G03320, AT5G03850, AT5G03980, AT5G03990, AT5G05640, AT5G05880, AT5G05900, AT5G06220, AT5G06755, AT5G06890, AT5G06980, AT5G07160,
AT5G08760, AT5G09460, AT5G09461, AT5G09462, AT5G09463, AT5G09630, AT5G09670, AT5G09672, AT5G10110, AT5G10160, AT5G10630, AT5G11325, AT5G11360, AT5G11475, AT5G11650, AT5G11940, AT5G12460, AT5G12910, AT5G12930, AT5G13470, AT5G14120, AT5G14360, AT5G15815, AT5G15820, AT5G16285,
AT5G16286, AT5G16500, AT5G17190, AT5G17410, AT5G18370, AT5G18550, AT5G18760, AT5G18770, AT5G18840, AT5G19250, AT5G19700, AT5G21090, AT5G21222, AT5G21950, AT5G21960, AT5G22600, AT5G22850, AT5G23130, AT5G23610, AT5G23665, AT5G23850, AT5G24870, AT5G25300, AT5G25430, AT5G25625,
AT5G25630, AT5G26848, AT5G27220, AT5G27530, AT5G28070, AT5G28410, AT5G28550, AT5G28830, AT5G29054, AT5G34905, AT5G35405, AT5G35560, AT5G35631, AT5G35737, AT5G35960, AT5G36960, AT5G37530, AT5G37970, AT5G38080, AT5G38314, AT5G38344, AT5G38580, AT5G39220, AT5G39250, AT5G39471,
AT5G39580, AT5G39600, AT5G40690, AT5G40847, AT5G41120, AT5G41180, AT5G41730, AT5G42170, AT5G42200, AT5G42320, AT5G42765, AT5G42770, AT5G42860, AT5G43120, AT5G43200, AT5G43440, AT5G43910, AT5G43950, AT5G44390, AT5G44660, AT5G44894, AT5G44950, AT5G44970, AT5G45020, AT5G45280,
AT5G45540, AT5G45573, AT5G45700, AT5G46010, AT5G46600, AT5G46610, AT5G46670, AT5G47060, AT5G47330, AT5G48240, AT5G48310, AT5G48430, AT5G48660, AT5G49120, AT5G49560, AT5G49580, AT5G50350, AT5G50361, AT5G50930, AT5G51105, AT5G51160, AT5G51190, AT5G52670, AT5G52970, AT5G53140,
AT5G53750, AT5G53830, AT5G54030, AT5G54240, AT5G54400, AT5G54460, AT5G54660, AT5G54930, AT5G55045, AT5G55650, AT5G55720, AT5G57210, AT5G57820, AT5G57860, AT5G60022, AT5G60750, AT5G60840, AT5G61260, AT5G61835, AT5G62360, AT5G62660, AT5G62800, AT5G63120, AT5G63350, AT5G63740,
AT5G64730, AT5G64850, AT5G65040, AT5G65960, AT5G66631, AT5G66658, AT5G67550, ATA1, ATCG00390, ATDUF1, ATM2, ATMAP4K ALPHA1, ATMG00050, ATMG00670, AUG2, B120, BAM2, BBX14, BCCP2, BGLU43, BHLH101, BIP3, BLH11, BLH8, BPC1,
BRM, BSK2, BSK6, BXL1, bZIP23, BZO2H3, CAB1, CalS7, CAM1, CAM6, CAM8, CAX3, CBF4, CCoAOMT1, CDC20.1, CHC1, CHX12, CKX1, CLA1, CNGC10, CNGC13, COAD, CPK20, CPK29, CPK32,
CPK34, CRF10, CRK28, CRK3, CRK4, CRS1, CTL2, CW9, CYCD3;3, CYCJ18, CYP704A1, CYP704A2, CYP71B4, CYP77B1, CYP81K2, CYP94B2, CYP94D1, CYP98A3, DAR2, DBE1, DCAF1, DEK1, DEL1, DIN10, DIS2,
DNMT2, DOF6, DPA, DRG1, DRP3A, DRS1, DSS1(I), DSS1(V), DUF7, DUR3, EBP, EC1.5, EDA24, EDA31, EDR2, EDS1, EIF2 BETA, EIL2, EMB1030, EMB1873, emb2739, EMB3006, EMB3131, EMB3136, ENODL15,
ER-ANT1, ERCC1, ERD2B, ERF-1, ERF3, ERO2, ETO1, EXO70C1, EXP26, EXPA15, EXPA22, EXPA8, EXT4, FAD8, FDM1, FDM4, FER4, FEY, FIS2, FLA15, FLD, FLS1, FLS4, FPF1, GA2,
GA20OX1, GA2OX2, GA3OX1, GAE6, GAMT2, GAUT13, GDH1, GDI1, GER2, GEX1, GGP1, GH9B18, GIK, GIP1, GLP4, GLP7, GLTP3, GolS2, GolS3, GPK1, GRIK1, GSTU16, GSTZ1, HAB1, HAF2,
HAOX1, HB2, HB20, HEMB1, HEN2, HEXO1, HIK, HON4, HR4, HSPRO2, IAA6, IDD1, IDD2, IDD5, ILL1, INH3, iqd2, IQD5, IRT2, ISU1, KCO2, KICP-02, LAG1, LBD37, LBD4,
LBD41, LCR60, LCR62, LCR7, LIP1, LLG3, LOG2, LRE, LrgB, LSP1, LST8-2, LSU1, LYK4, MAD2, MAF4, MAKR2, MAP2B, MAPR4, MBD1, MBD12, MCT1, MEE69, MES13, MHK, MHX,
MIR156c, MIR167d, MIR404, MIR408, MLO15, MPK20, mSFC1, MTM1, MTPB1, MUS81, MYB101, MYB31, MYC2, NAC004, NAC044, NAC050, NAC077, NAC099, NAC103, NACA3, NAPRT2, NAT8, NCED9, NDB3, ndhF,
NDL1, NDPK2, NF-YA4, NF-YA6, NF-YB3, NIK2, NLA, NOI, NTL8, NTMC2T6.1, NUDX25, OEP16-1, OEP37, ORA47, P4H5, PAB7, PAE1, PAP10, PCB2, PCR11, PDE340, PES2, PEX11B, PGSIP2, PHB7,
Phox2, PHYB, PI4K GAMMA 7, PID, PID2, PIL2, PIL5, PIN1, PKp3, PKS2, PLAT1, PLC9, PLL1, PLP1, PP2-A5, PP5.2, PPa1, PPC4, PPME1, PPR596, PR5K, PSAD-1, PTAC18, PTAC6, PUB17,
PUB23, PUB24, PUB4, PUM11, PUT4, PVA12, PYL7, PYR6, RAB1C, RAB7A, RAB7B, RABA6a, RALFL30, RAN3, RBL14, RBP47C, RCY1, RFC1, RGXT2, RIC3, RIC7, RLP21, RLP38, RLP7, ROP1,
RPL16B, RPN10, RPS28, rps4, RS27A, RS2Z33, RTFL12, RTFL13, RTNLB13, RXF12, SAE1A, SAP10, SAUR22, SAUR23, SBE2.1, SBTI1.1, SCAMP2, SCPL19, scpl36, scpl44, SCPL49, SDR1, SEC8, SEH1H, SGR2,
SGR4, SHI, SIG2, SK13, SK15, SK16, sks12, SLD1, SLP2, SNZ, SOB5, SOFL1, SOM, SP1L1, SPL2, SPL7, SPP, SPPA, ST2A, STT3A, STY46, SUC1, SWEET6, SYP124, SYTA,
TAG1, TBL32, TCP16, TFL1, Tic20-V, TIM23-2, TLL1, TLP11, TOM3, TPS5, TPS7, TRE1, TRM34, TRX-M4, TSBtype2, TXR1, U2.2, UBC34, UBL5, UBP18, UBP4, UGT74F2, UGT76E11, UGT85A3, ULP1D,
UMAMIT22, UPM1, UXS5, VAG2, VAT1, VFB1, VHA-A3, VIP5, VPS22, VPS41, VTI13, WNK10, WRKY47, WRKY62, XEG113, XF1, YLMG1-1
